Pathway: Hepatitis B - Myotis daubentonii (Daubenton's bat)
KEGG pathway mdt05161
Organism: Myotis daubentonii (Daubenton's bat) (Eukaryotes > Animals > Mammals > Chiroptera)
Projected from a reference pathway through KEGG orthologs, so not all of it need apply to this organism.
Class: Human Diseases > Infectious disease: viral

## Interactions and regulation (reference wiring, genes placed by orthology)
  TGFB1/TGFB2/TGFB3 activates the complex of TGFBR1 + TGFBR2.
  TGFBR1 activates SMAD3 by phosphorylation.
  SMAD3 changes state to SMAD3.
  SMAD3 induces expression of CDKN1A.
  MAPK8/MAPK10/MAPK9 activates SMAD3 by phosphorylation.
  SMAD3 induces expression of MYC.
  EGR2/EGR3 induces expression of FASLG.
  EGR2/EGR3 binds EP300/CREBBP.
  NFKB1 inhibits NFKB1/RELA.
  NFKB1/RELA induces expression of BCL2.
  NFKB1/RELA dissociates from NFKBIA.
  FASLG activates FAS.
  FAS activates FADD.
  FADD activates the complex of CASP8 + CASP10.
  The complex of CASP8 + CASP10 activates BID and CASP3.
  PIK3CB group (PIK3CB, PIK3CA, PIK3CD, PIK3R3, PIK3R1, PIK3R2) indirectly activates AKT2 group (AKT2, AKT3, AKT1, 132234607 [AKT]) by phosphorylation.
  AKT2 group activates CHUK/IKBKB/IKBKG by phosphorylation.
  AKT2 group inhibits BAD by phosphorylation.
  CHUK/IKBKB/IKBKG activates NFKBIA.
  132240571 [CASP12] activates CASP3.
  TP53 induces expression of BAX, FAS and CDKN1A.
  CDKN1A inhibits the complex of CCNE1/CCNE2 + CDK2 and the complex of CDK2 + CCNA1/CCNA2.
  The complex of CCNE1/CCNE2 + CDK2 activates RB1.
  RB1 dissociates from E2F1/E2F2/E2F3.
  BCL2 inhibits BAX.
  APAF1 activates CASP9.
  APAF1 binds CYCS.
  CASP9 activates CASP3.
  ATP6AP1 binds PRKCA/PRKCB/PRKCG.
  CCNE1/CCNE2 dissociates from RB1.
  JAK1 group (JAK1, JAK2, JAK3, TYK2) activates STAT1 group (STAT1, STAT2, STAT4, STAT5B, STAT6, 132218650 [STAT5A]) and STAT3 by phosphorylation.
  MAPK8/MAPK10/MAPK9 activates JUN and SMAD4.
  NFATC1 group (NFATC1, NFATC2, NFATC3, NFATC4) induces expression of TNF.
  Calcium cation activates PTK2B.
  PTK2B activates SRC.
  SRC activates GRB2.
  GRB2 activates SOS1/SOS2.
  SOS1/SOS2 activates HRAS/KRAS/NRAS.
  HRAS/KRAS/NRAS activates ARAF/BRAF/RAF1 and MAP3K1.
  ARAF/BRAF/RAF1 activates MAP2K1/MAP2K2 by phosphorylation.
  MAP2K1/MAP2K2 activates MAPK1/MAPK3 by phosphorylation.
  MAPK1/MAPK3 indirectly activates CREB1 group (CREB1, CREB3, CREB3L4, CREB3L3, CREB3L1, CREB3L2, ATF2, ATF4, CREB5, ATF6B) by phosphorylation.
  PRKCA/PRKCB/PRKCG activates ARAF/BRAF/RAF1.
  NFKBIA dissociates from NFKB1/RELA.
  The complex of CREB1 group + ATF2 induces expression of CXCL8 and PCNA.
  TLR2 activates the complex of MYD88 + TIRAP.
  The complex of MYD88 + TIRAP activates the complex of IRAK1 + IRAK4.
  The complex of IRAK1 + IRAK4 activates TIRAP.
  NFKB1/RELA induces expression of TNF and IL6.
  IRAK4 activates TLR4 and TRAF6.
  TLR4 activates TICAM2.
  TICAM2 activates TICAM1.
  TICAM1 activates TRAF3.
  TRAF3 activates TBK1.
  TRAF6 activates TAB1.
  TLR3 activates TICAM1.
  MAP3K7 activates CHUK/IKBKB/IKBKG, MAP2K1/MAP2K2, MAP2K3/MAP2K6 and MAP2K4/MAP2K7 by phosphorylation.
  CHUK/IKBKB/IKBKG phosphorylates NFKBIA.
  MAP2K3/MAP2K6 activates MAPK11 group (MAPK11, MAPK12, MAPK13, MAPK14) by phosphorylation.
  MAPK11 group activates MAPK8 group (MAPK8, MAPK10, MAPK9, JUN).
  MAP2K1/MAP2K2 activates MAPK11 group and MAPK8/MAPK10/MAPK9 by phosphorylation.
  MAPK8/MAPK10/MAPK9 activates SRC.
  MAPK8/MAPK10/MAPK9 activates MAPK8 group by phosphorylation.
  132211867 [IFNA] group (132211867 [IFNA], 132211868 [IFNA], 132211869 [IFNA], 132211870 [IFNA]) activates IFNAR1.
  IFNAR1 indirectly activates the complex of STAT1 + STAT2 by phosphorylation.
  The complex of STAT1 + STAT2 induces expression of MYD88.
  RIGI activates MAVS.
  MAVS activates TRAF3.
  IFIH1 activates MAVS.
  The complex of TBK1 + IKBKE activates IRF3/IRF7 by phosphorylation.
  IRF3/IRF7 induces expression of 132211867 [IFNA] group and IFNB1.

## Genes
  PIK3CB (132215517): phosphatidylinositol 4,5-bisphosphate 3-kinase catalytic subunit beta isoform isoform X1 [K00922; EC 2.7.1.153]
  PIK3CA (132230128): phosphatidylinositol 4,5-bisphosphate 3-kinase catalytic subunit alpha isoform isoform X1 [K00922; EC 2.7.1.153]
  PIK3CD (132231710): phosphatidylinositol 4,5-bisphosphate 3-kinase catalytic subunit delta isoform isoform X1 [K00922; EC 2.7.1.153]
  APAF1 (132227137): apoptotic protease-activating factor [K02084]
  BAD (132241476): bcl2-associated agonist of cell death isoform X1 [K02158]
  BAX (132216620): apoptosis regulator BAX [K02159]
  BCL2 (132239657): apoptosis regulator Bcl-2 isoform X1 [K02161]
  CASP3 (132228749): caspase-3 isoform X1 [K02187; EC 3.4.22.56]
  CDK2 (132227734): cyclin-dependent kinase 2 [K02206; EC 2.7.11.22]
  FADD (132241296): FAS-associated death domain protein [K02373]
  NFKB1 (132215694): nuclear factor NF-kappa-B p105 subunit isoform X1 [K02580]
  PIK3R3 (132231240): phosphatidylinositol 3-kinase regulatory subunit gamma isoform X1 [K02649]
  PIK3R1 (132233575): phosphatidylinositol 3-kinase regulatory subunit alpha isoform X1 [K02649]
  PIK3R2 (132234815): phosphatidylinositol 3-kinase regulatory subunit beta [K02649]
  PRKCA (132218608): protein kinase C alpha type isoform X1 [K02677; EC 2.7.11.13]
  HRAS (132241831): GTPase HRas isoform X1 [K02833]
  SOS1 (132213451): son of sevenless homolog 1 isoform X1 [K03099]
  SOS2 (132234986): son of sevenless homolog 2 isoform X1 [K03099]
  TNF (132236583): tumor necrosis factor [K03156]
  TRAF3 (132228750): TNF receptor-associated factor 3 isoform X1 [K03174]
  TRAF6 (132241254): TNF receptor-associated factor 6 isoform X1 [K03175; EC 2.3.2.27]
  ATP6AP1 (132225051): V-type H+-transporting ATPase S1 subunit [K03662]
  GRB2 (132219091): growth factor receptor-bound protein 2 isoform X1 [K04364]
  BRAF (132242840): serine/threonine-protein kinase B-raf isoform X1 [K04365; EC 2.7.11.1]
  RAF1 (132215436): RAF proto-oncogene serine/threonine-protein kinase isoform X1 [K04366; EC 2.7.11.1]
  MAP2K1 (132235370): dual specificity mitogen-activated protein kinase kinase 1 [K04368; EC 2.7.12.2]
  MAP2K2 (132235183): dual specificity mitogen-activated protein kinase kinase 2 isoform X1 [K04369; EC 2.7.12.2]
  MAPK1 (132222289): mitogen-activated protein kinase 1 [K04371; EC 2.7.11.24]
  MAPK3 (132232782): mitogen-activated protein kinase 3 [K04371; EC 2.7.11.24]
  ATF4 (132226928): cyclic AMP-dependent transcription factor ATF-4 [K04374]
  ELK1 (132224555): ETS domain-containing protein Elk-1 isoform X1 [K04375]
  MYC (132219747): myc proto-oncogene protein [K04377]
  FOS (132231259): protein c-Fos [K04379]
  TGFBR2 (132215631): TGF-beta receptor type-2 isoform X1 [K04388; EC 2.7.11.30]
  FASLG (132220415): tumor necrosis factor ligand superfamily member 6 [K04389]
  FAS (132214976): tumor necrosis factor receptor superfamily member 6 isoform X1 [K04390]
  CASP8 (132238125): caspase-8 isoform X1 [K04398; EC 3.4.22.61]
  CASP9 (132231654): caspase-9 [K04399; EC 3.4.22.62]
  CASP10 (132238118): caspase-10 [K04400; EC 3.4.22.63]
  TAB1 (132226940): TAK1-binding protein 1 [K04403]
  TAB2 (132236801): TGF-beta-activated kinase 1 and MAP3K7-binding protein 2 isoform X1 [K04404]
  MAP3K1 (132233809): mitogen-activated protein kinase kinase kinase 1 isoform X1 [K04416; EC 2.7.11.25]
  MAP3K7 (132237065): mitogen-activated protein kinase kinase kinase 7 isoform X1 [K04427; EC 2.7.11.25]
  MAP2K4 (132217995): dual specificity mitogen-activated protein kinase kinase 4 isoform X1 [K04430; EC 2.7.12.2]
  MAP2K7 (132234663): dual specificity mitogen-activated protein kinase kinase 7 isoform X1 [K04431; EC 2.7.12.2]
  MAP2K3 (132217892): dual specificity mitogen-activated protein kinase kinase 3 isoform X1 [K04432; EC 2.7.12.2]
  MAP2K6 (132219031): dual specificity mitogen-activated protein kinase kinase 6 isoform X1 [K04433; EC 2.7.12.2]
  MAPK8 (132214715): mitogen-activated protein kinase 8 isoform X1 [K04440; EC 2.7.11.24]
  MAPK10 (132216708): mitogen-activated protein kinase 10 isoform X1 [K04440; EC 2.7.11.24]
  MAPK9 (132234601): mitogen-activated protein kinase 9 isoform X1 [K04440; EC 2.7.11.24]
  MAPK11 (132226843): mitogen-activated protein kinase 11 isoform X1 [K04441; EC 2.7.11.24]
  MAPK12 (132226858): mitogen-activated protein kinase 12 isoform X1 [K04441; EC 2.7.11.24]
  MAPK13 (132237408): mitogen-activated protein kinase 13 [K04441; EC 2.7.11.24]
  MAPK14 (132237411): mitogen-activated protein kinase 14 isoform X1 [K04441; EC 2.7.11.24]
  NFATC1 (132239710): nuclear factor of activated T-cells, cytoplasmic 1 isoform X1 [K04446]
  JAK2 (132211932): Janus kinase 2 [K04447; EC 2.7.10.2]
  JUN (132231012): transcription factor Jun [K04448]
  ATF2 (132238509): cyclic AMP-dependent transcription factor ATF-2 isoform X1 [K04450]
  TP53 (132218058): cellular tumor antigen p53 isoform X1 [K04451]
  AKT2 (132216889): RAC-beta serine/threonine-protein kinase [K04456; EC 2.7.11.1]
  AKT3 (132222407): RAC-gamma serine/threonine-protein kinase isoform X1 [K04456; EC 2.7.11.1]
  AKT1 (132228444): LOW QUALITY PROTEIN: RAC-alpha serine/threonine-protein kinase [K04456; EC 2.7.11.1]
  132234607: RAC serine/threonine-protein kinase [K04456; EC 2.7.11.1]
  CHUK (132214229): inhibitor of nuclear factor kappa-B kinase subunit alpha isoform X1 [K04467; EC 2.7.11.10]
  EP300 (132226911): histone acetyltransferase p300 isoform X1 [K04498; EC 2.3.1.48]
  CREBBP (132233019): CREB-binding protein isoform X1 [K04498; EC 2.3.1.48]
  SMAD4 (132240023): mothers against decapentaplegic homolog 4 [K04501]
  TGFBR1 (132212192): TGF-beta receptor type-1 isoform X1 [K04674; EC 2.7.11.30]
  STAT3 (132218651): signal transducer and activator of transcription 3 [K04692]
  BID (132228218): BH3 interacting domain death agonist [K04726]
  MYD88 (132215714): myeloid differentiation primary response protein MyD88 isoform X1 [K04729]
  IRAK1 (132224970): interleukin-1 receptor-associated kinase 1 isoform X1 [K04730; EC 2.7.11.1]
  IRAK4 (132227478): interleukin-1 receptor-associated kinase 4 isoform X1 [K04733; EC 2.7.11.1]
  NFKBIA (132241763): NF-kappa-B inhibitor alpha [K04734]
  RELA (132241412): transcription factor p65 isoform X1 [K04735]
  132240571: caspase 12 [K04741; EC 3.4.22.-]
  PCNA (132239379): proliferating cell nuclear antigen [K04802]
  IFNAR1 (132229838): interferon alpha/beta receptor 1 isoform X1 [K05130]
  TLR3 (132228731): toll-like receptor 3 [K05401]
  TIRAP (132221606): toll/interleukin-1 receptor domain-containing adapter protein isoform X1 [K05403]
  IL6 (132243029): interleukin-6 [K05405]
  TICAM2 (132233343): TIR domain-containing adapter molecule 2 isoform X1 [K05409]
  TBK1 (132227867): serine/threonine-protein kinase TBK1 isoform X1 [K05410; EC 2.7.11.10]
  IRF3 (132216202): interferon regulatory factor 3 isoform X1 [K05411]
  132211867: interferon alpha [K05414]
  132211868: interferon alpha [K05414]
  132211869: interferon alpha [K05414]
  132211870: interferon alpha [K05414]
  IFNB1 (132212752): interferon beta [K05415]
  SRC (132239597): proto-oncogene tyrosine-protein kinase Src isoform X1 [K05704; EC 2.7.10.2]
  TICAM1 (132235157): TIR domain-containing adapter molecule 1 [K05842]
  CREB1 (132238165): cyclic AMP-responsive element-binding protein 1 isoform X1 [K05870]
  PTK2B (132235324): focal adhesion kinase 2 [K05871; EC 2.7.10.2]
  HSPG2 (132231560): basement membrane-specific heparan sulfate proteoglycan core protein isoform X1 [K06255]
  RB1 (132228354): retinoblastoma-associated protein [K06618]
  E2F3 (132230766): transcription factor E2F3 [K06620]
  CDKN1A (132237414): cyclin-dependent kinase inhibitor 1 [K06625]
  CCNE1 (132217634): G1/S-specific cyclin-E1 [K06626]
  CCNE2 (132219712): G1/S-specific cyclin-E1 [K06626]
  CCNA1 (132228233): cyclin-A [K06627]
  CCNA2 (132234576): cyclin-A [K06627]
  IKBKB (132228611): inhibitor of nuclear factor kappa-B kinase subunit beta isoform X1 [K07209; EC 2.7.11.10]
  IKBKG (132224109): NF-kappa-B essential modulator isoform X1 [K07210]
  IKBKE (132221227): inhibitor of nuclear factor kappa-B kinase subunit epsilon isoform X1 [K07211; EC 2.7.11.10]
  KRAS (132227384): GTPase KRas isoform X1 [K07827]
  NRAS (132221210): GTPase NRas [K07828]
  CYCS (132243042): cytochrome c [K08738]
  ARAF (132224643): serine/threonine-protein kinase A-Raf isoform X1 [K08845; EC 2.7.11.1]
  CREB5 (132243073): cyclic AMP-responsive element-binding protein 5 [K09047]
  CREB3 (132212132): cyclic AMP-responsive element-binding protein 3 [K09048]
  CREB3L4 (132220968): cyclic AMP-responsive element-binding protein 3 [K09048]
  CREB3L3 (132235181): cyclic AMP-responsive element-binding protein 3 [K09048]
  CREB3L1 (132241220): cyclic AMP-responsive element-binding protein 3 [K09048]
  CREB3L2 (132242806): cyclic AMP-responsive element-binding protein 3 [K09048]
  ATF6B (132237692): cyclic AMP-dependent transcription factor ATF-6 beta [K09049]
  E2F2 (132231543): transcription factor E2F2 [K09389]
  IRF7 (132241806): interferon regulatory factor 7 isoform X1 [K09447]
  CXCL8 (132239435): interleukin-8 [K10030]
  DDB2 (132241202): DNA damage-binding protein 2 [K10140]
  TLR2 (132235454): toll-like receptor 2 isoform X1 [K10159]
  TLR4 (132212331): toll-like receptor 4 [K10160]
  DDB1 (132241574): DNA damage-binding protein 1 [K10610]
  JAK1 (132230981): tyrosine-protein kinase JAK1 [K11217; EC 2.7.10.2]
  JAK3 (132234824): Janus kinase 3 [K11218; EC 2.7.10.2]
  TYK2 (132235064): non-receptor tyrosine-protein kinase TYK2 isoform X1 [K11219; EC 2.7.10.2]
  STAT1 (132238061): signal transducer and activator of transcription 1-alpha/beta isoform X1 [K11220]
  STAT2 (132227766): signal transducer and activator of transcription 2 [K11221]
  STAT4 (132238059): signal transducer and activator of transcription 4 [K11222]
  132218650: signal transducer and activator of transcription 5A [K11223]
  STAT5B (132218652): signal transducer and activator of transcription 5B [K11224]
  STAT6 (132227790): signal transducer and activator of transcription 6 [K11225]
  DDX3X (132224148): ATP-dependent RNA helicase DDX3X isoform X1 [K11594; EC 5.6.2.7]
  132225536: ATP-dependent RNA helicase DDX3X-like isoform X1 [K11594; EC 5.6.2.7]
  132235112: LOW QUALITY PROTEIN: ATP-dependent RNA helicase DDX3X-like [K11594; EC 5.6.2.7]
  EGR2 (132214929): early growth response protein 2 [K12496]
  EGR3 (132234723): early growth response protein 3 [K12497]
  RIGI (132212055): antiviral innate immune response receptor RIG-I isoform X1 [K12646; EC 5.6.2.6]
  IFIH1 (132238589): interferon-induced helicase C domain-containing protein 1 isoform X1 [K12647; EC 5.6.2.6]
  MAVS (132239400): mitochondrial antiviral-signaling protein [K12648]
  TGFB1 (132216839): transforming growth factor beta-1 proprotein [K13375]
  TGFB2 (132222581): transforming growth factor beta-2 proprotein isoform X1 [K13376]
  TGFB3 (132231120): transforming growth factor beta-3 proprotein [K13377]
  SLC10A1 (132232646): solute carrier family 10 (sodium/bile acid cotransporter), member 1 [K14341]
  VDAC3 (132228602): voltage-dependent anion channel protein 3 [K15041]
  YWHAQ (132213651): 14-3-3 protein beta/theta/zeta [K16197]
  YWHAZ (132219657): 14-3-3 protein beta/theta/zeta [K16197]
  YWHAB (132239914): 14-3-3 protein beta/theta/zeta [K16197]
  NFATC2 (132239239): nuclear factor of activated T-cells, cytoplasmic 2 isoform X1 [K17332]
  NFATC3 (132217428): nuclear factor of activated T-cells, cytoplasmic 3 isoform X1 [K17333]
  NFATC4 (132241102): nuclear factor of activated T-cells, cytoplasmic 4 [K17334]
  E2F1 (132239525): transcription factor E2F1 [K17454]
  PRKCB (132232673): protein kinase C beta type isoform X1 [K19662; EC 2.7.11.13]
  PRKCG (132216549): protein kinase C gamma type [K19663; EC 2.7.11.13]
  SMAD3 (132235306): mothers against decapentaplegic homolog 3 isoform X1 [K23605]
